MapMan bin: RNA biosynthesis > RNA polymerase III-dependent transcription > TFIIIe transcription factor complex > component RPC82
Species: Setaria italica
Database: MapMan bin assignment (PLAZA 5.0)
Identifier: 15.4.5.1
Parent bin: RNA biosynthesis > RNA polymerase III-dependent transcription > TFIIIe transcription factor complex

Genes assigned to this bin (1):
- Seita.5G270500
